AGORA2 Dysgonomonas gadei ATCC BAA 286: Drug metabolism
Organism: Dysgonomonas gadei ATCC BAA 286
9 reactions and 3 genes.

1. Alkaline Phosphatase (Fostamatinib) (ALKP_R788)
   O2 + R788 (Fostamatinib) -> CO2 + H+ + phosphate + R406  (cytosol)
   Genes: 742766.3.269.peg

2. Glycerone Phosphate Phosphohydrolase (Fostamatinib), periplasmatic (ALKP_R788epp)
   O2 [periplasm] + R788 (Fostamatinib) [periplasm] -> CO2 [periplasm] + H+ [cytosol] + phosphate [cytosol] + R406 [periplasm]

3. Cytidine Deaminase (Gemcitabine) (DFDCYTDD)
   Gemcitabine + H2O + H+ -> 2,2-Difluorodeoxyuridine + Ammonium  (cytosol)
   Genes: 742766.3.1120.peg

4. B-Galactosidase (Lactulose), Extracellular, periplasmatic (GALASE_LACTLepp)
   H2O + Lactulose -> D-Fructose + D-Galactose  (periplasm)

5. Glycocholate hydrolysis by bile salt hydrolase (EC 3.5.1.24), periplasmatic (GCHOLBHSepp)
   glycocholate + H2O -> Cholate + Glycine + H+  (periplasm)

6. H+/K+ Gastric/Non-Gastric P-ATPase And ABC ATPase, periplasmatic (HKtpp), EC 3.6.3.10, 3.6.3.12
   ATP [cytosol] + H2O [cytosol] + potassium [periplasm] -> ADP [cytosol] + H+ [periplasm] + potassium [cytosol] + phosphate [cytosol]

7. Pyrimidine-Nucleoside Phosphorylase (Brivudine) (PYNP_BRV)
   2 Brivudine + O2 + 2 phosphate -> 2 (E)-5-(2-Bromovinyl)Uracil + 2 alpha-D-Ribose 1-phosphate  (cytosol)
   Genes: 742766.3.3573_17.peg

8. Pyrimidine-Nucleoside Phosphorylase (Sorivudine) (PYNP_SRV)
   phosphate + Sorivudine -> (E)-5-(2-Bromovinyl)Uracil + alpha-D-Ribose 1-phosphate  (cytosol)
   Genes: 742766.3.3573_17.peg

9. Xyluglucan degradation, gut microbiota specific, periplasmatic (XYLUGLC_DEGepp)
   1133 H2O + Xyloglucan -> 6 L-arabinose + 60 L-fucose + 108 D-Galactose + 600 D-glucose + 360 aldehydo-D-xylose  (periplasm)

Genes: 742766.3.269.peg, 742766.3.1120.peg, 742766.3.3573_17.peg